Organism: Punica granatum
Source: MapMan bin assignment (PLAZA 5.0)

Genes assigned to this bin (40):
PGR004G1498 PGR004G2570 PGR031G0103 PGR031G2807 PGR042G0016 PGR042G0998 PGR042G1279 PGR042G1341 PGR044G0247 PGR044G0416 PGR044G0751 PGR044G0969 PGR044G0979 PGR044G1604 PGR044G1751 PGR044G1981 PGR083G1381 PGR083G1677 PGR083G2012 PGR083G2503 PGR083G2572 PGR083G2815 PGR102G0359 PGR102G0894 PGR102G0960
PGR102G1051 PGR102G2090 PGR119G0357 PGR119G0436 PGR142G0389 PGR142G0722 PGR142G0730 PGR142G0950 PGR142G1119 PGR142G1339 PGR142G1381 PGR142G2330 PGR142G3068 PGR142G3744 PGR142G3870

MapMan bin: RNA biosynthesis > transcriptional regulation > transcription factor (AS2/LOB)
Identifier: 15.5.24
Parent bin: RNA biosynthesis > transcriptional regulation
